A KEGG organism pathway
Organism: Oryctolagus cuniculus (rabbit) (Eukaryotes > Animals > Mammals > Lagomorpha)
The steps and any description are KEGG's general ones. This genome's genes are matched to them by orthology.

Interactions and regulation (reference wiring, genes placed by orthology):
* SP1 binds ZBTB17.
* CEBPA induces expression of PER2.
* LYL1 binds TCF3.
* SPI1 induces expression of CD14, ITGAM and 100358696 [FCGR1A].
* RXRB binds PPARG.
* SIN3A binds NCOR1.
* NFKBIZ binds NFKB1/RELA.

Genes:
* HPGD (100348968): 15-hydroxyprostaglandin dehydrogenase [NAD(+)] isoform X1 [K00069; EC 1.1.1.141]
* FUT8 (100341974): fucosyltransferase 8 [K00717; EC 2.4.1.68]
* 127490148: neutrophil elastase-like [K01327; EC 3.4.21.37]
* PLAT (100009556): plasminogen activator, tissue type [K01343; EC 3.4.21.68]
* PLAU (100008633): plasminogen activator, urokinase [K01348; EC 3.4.21.73]
* 100101600: granzyme H [K01353; EC 3.4.21.79]
* 103351183: mast cell protease 1A [K01353; EC 3.4.21.79]
* MMP3 (100009111): matrix metallopeptidase 3 [K01394; EC 3.4.24.17]
* MMP9 (100008993): matrix metallopeptidase 9 [K01403; EC 3.4.24.35]
* WNT16 (100353090): Wnt family member 16 [K01558]
* BAX (100355675): BCL2 associated X, apoptosis regulator [K02159]
* BCL2A1 (100348952): BCL2 related protein A1 [K02162]
* NFKB1 (100349426): nuclear factor kappa [K02580]
* NGFR (100349095): nerve growth factor receptor [K02583]
* PER2 (100349720): period circadian protein homolog 2 [K02633]
* CD40 (100349106): CD40 molecule [K03160]
* TRAF1 (100338847): TNF receptor associated factor 1 [K03172]
* NTRK1 (100354292): neurotrophic receptor tyrosine kinase 1 [K03176; EC 2.7.10.1]
* ETV7 (100340407): transcription factor ETV7 [K03211]
* ETV6 (100352251): transcription factor ETV6 isoform X8 [K03211]
* POLK (100352218): DNA polymerase kappa [K03511; EC 2.7.7.7]
* PDGFA (100352388): platelet derived growth factor subunit [K04359]
* ELK4 (100348164): ELK4, ETS transcription factor [K04376]
* MYC (100327265): v-myc avian myelocytomatosis viral oncogene homolog [K04377]
* IL1R2 (100344048): interleukin-1 receptor type 2 isoform X1 [K04387]
* TGFBR2 (100344335): transforming growth factor beta receptor 2 [K04388; EC 2.7.11.30]
* CD14 (100008983): CD14 molecule [K04391]
* GADD45A (100353284): growth arrest and DNA damage inducible alpha [K04402]
* GADD45G (100353742): growth arrest and DNA damage inducible gamma [K04402]
* TP53 (100009292): tumor protein p53 [K04451]
* DDIT3 (100338439): DNA damage inducible transcript 3 [K04452]
* MAX (100342232): MYC associated factor X [K04453]
* MEF2C (100345167): myocyte enhancer factor 2C [K04454]
* BCL2L1 (100008875): BCL2 like 1 [K04570]
* NCOR1 (100354310): nuclear receptor co-repressor 1 [K04650]
* SMAD1 (100341544): SMAD family member 1 [K04676]
* SP1 (100351317): Sp1 transcription factor [K04684]
* ATM (100349299): ATM serine/threonine kinase [K04728; EC 2.7.11.1]
* RELA (127485184): transcription factor p65 isoform X1 [K04735]
* IL2RB (103346218): interleukin-2 receptor subunit beta [K05069]
* IGF1R (100144342): insulin like growth factor 1 receptor [K05087; EC 2.7.10.1]
* CSF1R (100340992): colony stimulating factor 1 receptor [K05090; EC 2.7.10.1]
* FLT3 (108175474): fms related tyrosine kinase 3 [K05092; EC 2.7.10.1]
* FLT1 (100343352): fms related tyrosine kinase 1 [K05096; EC 2.7.10.1]
* 100358984: vascular endothelial growth factor receptor kdr-like [K05096; EC 2.7.10.1]
* MET (100126565): MET proto-oncogene, receptor tyrosine kinase [K05099; EC 2.7.10.1]
* GRIA3 (100341980): glutamate ionotropic receptor AMPA type subunit 3 [K05199]
* MCP-1 (100009115): corticostatin-3 precursor [K05230]
* 100009134: defensin, alpha [K05230]
* 100009135: defensin, alpha [K05230]
* 100009136: defensin, alpha [K05230]
* 103346080: defensin, alpha [K05230]
* IL6 (100008733): interleukin 6 [K05405]
* CD86 (100008999): T-lymphocyte activation antigen CD86 precursor [K05413]
* CSF2 (100328720): colony stimulating factor 2 [K05427]
* IGF1 (100008668): insulin like growth factor 1 [K05459]
* PTK2 (100347455): protein tyrosine kinase 2 [K05725; EC 2.7.10.2]
* PTCRA (103349830): pre T-cell antigen receptor alpha [K06056]
* HDAC1 (100355156): histone deacetylase 1 [K06067; EC 3.5.1.98]
* HDAC2 (127482567): histone deacetylase 2 isoform X1 [K06067; EC 3.5.1.98]
* ITGAM (100351865): integrin alpha-M [K06461]
* 100358696: high affinity immunoglobulin gamma Fc receptor I isoform X3 [K06498]
* PROM1 (100354342): prominin 1 [K06532]
* TSPAN7 (100339592): tetraspanin-7 [K06571]
* ITGB7 (100350557): integrin subunit beta 7 [K06590]
* CDKN2C (100358955): cyclin-dependent kinase inhibitor 2C [K06622]
* CDKN1B (100009037): cyclin dependent kinase inhibitor 1B [K06624]
* CDKN1A (100348489): cyclin dependent kinase inhibitor 1A [K06625]
* CCNA2 (100134866): cyclin A2 [K06627]
* 100352785: cyclin-A2-like [K06627]
* CCNA1 (100358389): cyclin A1 [K06627]
* MDM2 (100340389): MDM2 proto-oncogene [K06643; EC 2.3.2.27]
* IGGC (100009097): Ig gamma chain [K06856]
* 100351810: uncharacterized LOC100351810 [K06856]
* IGHM (100352996): Ig heavy chain V-III region 23 [K06856]
* 100353328: Ig heavy chain V-II region SESS [K06856]
* 100353656: uncharacterized LOC100353656 [K06856]
* 103345968: uncharacterized LOC103345968 [K06856]
* 103345969: uncharacterized LOC103345969 [K06856]
* IGH (103345989): Ig heavy chain V-III region 23 [K06856]
* 103346899: uncharacterized LOC103346899 [K06856]
* 103347021: Ig heavy chain Mem5-like [K06856]
* 103347112: uncharacterized LOC103347112 [K06856]
* IGHM (103347220): uncharacterized LOC103347220 [K06856]
* FOXO1 (100358471): forkhead box O1 [K07201]
* HHEX (100008709): hematopoietically-expressed homeobox protein HHEX [K08024]
* RUNX1 (100358993): runt-related transcription factor 1 isoform X1 [K08367]
* RXRB (100354287): retinoic acid receptor RXR-beta isoform X2 [K08525]
* RARA (100009009): retinoic acid receptor alpha isoform X3 [K08527]
* PPARG (100008892): peroxisome proliferator activated receptor gamma [K08530]
* NR4A3 (100344785): nuclear receptor subfamily 4 group A member 3 isoform X1 [K08559]
* CDK14 (100328634): cyclin-dependent kinase 14 [K08821; EC 2.7.11.22]
* BMP2K (100357924): BMP-2-inducible protein kinase isoform X1 [K08854; EC 2.7.11.1]
* MAF (103348526): transcription factor Maf isoform X1 [K09035]
* ATF1 (100340999): cyclic AMP-dependent transcription factor ATF-1 isoform X1 [K09053]
* CEBPA (100358602): CCAAT/enhancer-binding protein alpha [K09055]
* TCF3 (127485528): transcription factor E2-alpha isoform X1 [K09063]
* TFE3 (100346824): transcription factor E3 isoform X1 [K09105]
* MYCN (100355023): N-myc proto-oncogene protein isoform X2 [K09109]
* KMT2A (100353733): lysine methyltransferase 2A [K09186; EC 2.1.1.354]
* WT1 (100346776): Wilms tumor protein isoform X1 [K09234]
* REL (100355271): REL proto-oncogene, NF-kB subunit [K09254]
* RUNX2 (100008943): runt-related transcription factor 2 isoform X1 [K09278]
* HMGA2 (103348319): high mobility group protein HMGI-C isoform X1 [K09283]
* PAX8 (100356013): paired box protein Pax-8 isoform X1 [K09293]
* ZEB1 (100353450): zinc finger E-box-binding homeobox 1 isoform X1 [K09299]
* TLX1 (100350032): T-cell leukemia homeobox protein 1 [K09340]
* PBX1 (100341186): pre-B-cell leukemia transcription factor 1 isoform X1 [K09355]
* PAX7 (100346989): paired box protein Pax-7 isoform X1 [K09381]
* PAX3 (100357318): paired box protein Pax-3 isoform X3 [K09381]
* PAX5 (100351373): paired box protein Pax-5 isoform X1 [K09383]
* ETV1 (100355978): ETS translocation variant 1 isoform X1 [K09431]
* ERG (100347277): transcriptional regulator ERG isoform X2 [K09435]
* FLI1 (100338376): Friend leukemia integration 1 transcription factor isoform X3 [K09436]
* FEV (100349236): protein FEV [K09437]
* SPI1 (103351779): LOW QUALITY PROTEIN: transcription factor PU.1 [K09438]
* MITF (100344730): microphthalmia-associated transcription factor isoform X2 [K09455]
* TMPRSS2 (100337870): transmembrane serine protease 2 [K09633; EC 3.4.21.122]
* CXCL8 (100009129): C-X-C motif chemokine ligand 8 [K10030]
* CEBPB (100344453): CCAAT/enhancer binding protein beta [K10048]
* CEBPE (100338769): CCAAT/enhancer-binding protein epsilon [K10051]
* RUNX1T1 (100354419): LOW QUALITY PROTEIN: protein CBFA2T1 [K10053]
* PML (100351382): promyelocytic leukemia [K10054; EC 2.3.2.-]
* ZBTB16 (100340808): zinc finger and BTB domain-containing protein 16 [K10055]
* JUP (100345709): junction plakoglobin [K10056]
* IGFBP3 (127485419): insulin-like growth factor-binding protein 3 [K10138]
* DDB2 (100352386): damage specific DNA binding protein 2 [K10140]
* CCND2 (100009036): cyclin D2 [K10151]
* ZBTB17 (100348036): zinc finger and BTB domain-containing protein 17 isoform X1 [K10500]
* 108178285: T cell receptor alpha chain V region [K10784]
* 108175645: uncharacterized LOC108175645 [K10785]
* MPO (100340692): myeloperoxidase [K10789; EC 1.11.2.2]
* H3-3A (100328923): histone H3.3 [K11253]
* 100341005: histone H3.3A-like [K11253]
* H3-3B (100341225): histone H3.3A [K11253]
* 100343399: histone H3.1 [K11253]
* 100344410: histone H3.1 [K11253]
* 100345425: histone H3.1 [K11253]
* 100345683: histone H3.1 [K11253]
* 100346558: histone H3.3A [K11253]
* H3-4 (100347117): histone H3.1 [K11253]
* 100347279: histone H3.1 [K11253]
* 100349246: histone H3.1 [K11253]
* 100353127: uncharacterized protein LOC100353127 [K11253]
* 100354195: histone H3.v1 [K11253]
* 100354620: histone H3-like [K11253]
* 100354642: histone H3.1-like [K11253]
* 100354792: histone H3.3A-like [K11253]
* 100357927: histone H3.3A-like [K11253]
* 103350067: LOW QUALITY PROTEIN: histone H3 [K11253]
* 103350517: histone H3-like [K11253]
* 127490226: histone H3.3A [K11253]
* NSD2 (100347860): nuclear receptor binding SET domain protein 2 [K11424; EC 2.1.1.357]
* KDM6A (100347603): lysine-specific demethylase 6A isoform X1 [K11447; EC 1.14.11.68]
* JMJD1C (100350438): jumonji domain-containing protein 1C [K11449; EC 1.14.11.-]
* BMI1 (100009347): polycomb group RING finger protein 4 [K11459]
* SIN3A (100345380): paired amphipathic helix protein Sin3a [K11644]
* DDX5 (100351285): DEAD-box helicase 5 [K12823; EC 5.6.2.7]
* FUS (100352362): FUS RNA binding protein [K13098]
* PRCC (100338827): proline-rich protein PRCC [K13105]
* 100343577: RNA-binding protein EWS-like [K13209]
* BAK1 (100342046): BCL2 antagonist/killer 1 [K14021]
* NFKBIZ (100356473): NF-kappa-B inhibitor zeta [K14242]
* TAF15 (100348020): TATA-box binding protein associated factor 15 [K14651]
* AFF1 (100352431): AF4/FMR2 family member 1 [K15184]
* MLLT3 (100358748): MLLT3, super elongation complex subunit [K15187]
* CCNT2 (100349398): cyclin T2 [K15188]
* CCNT1 (100352150): cyclin T1 [K15188]
* SLC45A3 (100347920): solute carrier family 45, member 3 [K15379]
* ARNT2 (100357873): aryl hydrocarbon receptor nuclear translocator 2 isoform X1 [K15589]
* ETV4 (100355971): ETS translocation variant 4 isoform X1 [K15592]
* ETV5 (100353036): ETS translocation variant 5 isoform X2 [K15593]
* LYL1 (127488846): protein lyl-1 [K15604]
* KLF3 (100353243): Krueppel-like factor 3 isoform X1 [K15605]
* TLX3 (100340221): T-cell leukemia homeobox protein 3 [K15607]
* PBX3 (100337840): pre-B-cell leukemia transcription factor 3 isoform X1 [K15610]
* LMO2 (100349057): rhombotin-2 isoform X1 [K15612]
* MEIS1 (100338305): homeobox protein Meis1 isoform X3 [K15613]
* SIX1 (100349440): homeobox protein SIX1 [K15614]
* SIX4 (100342657): homeobox protein SIX4 [K15615]
* EYA1 (100338386): eyes absent homolog 1 isoform X2 [K15616; EC 3.1.3.48]
* 100338374: LOW QUALITY PROTEIN: LIM domain-binding protein 1-like [K15617]
* LDB1 (100353557): LIM domain-binding protein 1 isoform X1 [K15617]
* BCL6 (100353941): B-cell CLL/lymphoma 6 [K15618]
* SPINT1 (100345098): Kunitz-type protease inhibitor 1 [K15619]
* BAIAP3 (127486414): BAI1-associated protein 3 [K15621]
* MLF1 (100347507): myeloid leukemia factor 1 [K15622]
* 103351797: protein SSX [K15624]
* NUPR1 (100343968): nuclear protein 1 [K15626]
* ASPSCR1 (103347468): tether containing UBX domain for GLUT4 [K15627]
* BIRC2 (100338118): baculoviral IAP repeat containing 2 [K16060]
* BIRC3 (100340120): baculoviral IAP repeat containing 3 [K16060]
* HOXA10 (100343397): homeobox protein Hox-A10 [K17443]
* ID2 (100350879): inhibitor of DNA binding 2, HLH protein [K17693]
* DUSP6 (100355690): dual specificity phosphatase 6 [K21946; EC 3.1.3.16, 3.1.3.48]
* HOXA9 (100328788): homeobox protein Hox-A9 [K21950]
* HOXA11 (100328790): homeobox protein Hox-A11 [K21951]
* BCL11B (100355589): B-cell lymphoma/leukemia 11B isoform X1 [K22046]

The pathway described above: Transcriptional misregulation in cancer - Oryctolagus cuniculus (rabbit)
KEGG pathway ocu05202
Class: Human Diseases > Cancer: overview

In tumor cells, genes encoding transcription factors (TFs) are often amplified, deleted, rearranged via chromosomal translocation and inversion, or subjected to point mutations that result in a gain- or loss-of- function. In hematopoietic cancers and solid tumors, the translocations and inversions increase or deregulate transcription of the oncogene. Recurrent chromosome translocations generate novel fusion oncoproteins, which are common in myeloid cancers and soft-tissue sarcomas. The fusion proteins have aberrant transcriptional function compared to their wild-type counterparts. These fusion transcription factors alter expression of target genes, and thereby result in a variety of altered cellular properties that contribute to the tumourigenic process.
